One subsystem of 2766967.3 (emmamglass/ProbioticsAndWomensHealth), a genome-scale metabolic model of Eikenella glucosivorans: 3 reactions and 4 genes.
The model file names no subsystems; reactions are grouped by the subsystem or pathway that their identifiers have in BiGG, VMH, KEGG or MetaCyc, so a group may be only a fragment of its pathway.
Identifiers like sti:Sthe_1991 are KEGG genes, often of other species, which seem to stand in for this genome's matching genes.

1. UDP-N-acetylmuramate:L-alanine ligase (ADP-forming), EC 6.3.2.8
   UDP-MurNAc + ATP + L-Alanine -> UDP-N-acetylmuramoyl-L-alanine + ADP + Phosphate + H+  (cytosol)
   Genes: sti:Sthe_1991 or eex:EZJ17_01555

2. UDP-N-acetylmuramoyl-L-alanine:D-glutamate ligase(ADP-forming), EC 6.3.2.9
   UDP-N-acetylmuramoyl-L-alanine + ATP + D-Glutamate -> UDP-N-acetylmuramoyl-L-alanyl-D-glutamate + ADP + Phosphate + H+  (cytosol)
   Genes: eex:EZJ17_01540

3. Glutamate Racemase, EC 5.1.1.3
   L-Glutamate <-> D-Glutamate  (cytosol)
   Genes: ecor:SAMEA4412678_1750

Genes: sti:Sthe_1991, eex:EZJ17_01555, eex:EZJ17_01540, ecor:SAMEA4412678_1750

Subsystem: D-Glutamine and D-glutamate metabolism